Pathway: Alanine, aspartate and glutamate metabolism - Floricoccus penangensis
KEGG pathway fpen00250
Organism: Floricoccus penangensis (Prokaryotes > Bacteria > Bacilli > Floricoccus)
The steps and any description are KEGG's general ones. This genome's genes are matched to them by orthology.
Only part of this genome's gene assignments is listed here.
Class: Metabolism > Amino acid metabolism

Reactions:
L-Glutamate <=> Ammonia + 2-Oxoglutarate. L-Glutamate + NADP+ + H2O <=> 2-Oxoglutarate + Ammonia + NADPH + H+ (R00248, EC 1.4.1.13, 1.4.1.4). Catalysed by glutamate dehydrogenase (NADP+): gdhA (KIW23_04545); glutamate synthase (NADPH) large chain: gltB (KIW23_01655).
L-Glutamine + 2-Oxoglutarate => L-Glutamate. 2 L-Glutamate + NADP+ <=> L-Glutamine + 2-Oxoglutarate + NADPH + H+ (R00114, EC 1.4.1.13). Catalysed by glutamate synthase (NADPH) large chain: gltB.
L-Glutamate => L-Glutamine. ATP + L-Glutamate + Ammonia <=> ADP + Orthophosphate + L-Glutamine (R00253, EC 6.3.1.2). Catalysed by glutamine synthetase: glnA (KIW23_01650).
L-Glutamine => Ammonia + L-Glutamate. L-Glutamine + H2O <=> L-Glutamate + Ammonia (R00256, EC 3.5.1.2, 6.3.5.5). Catalysed by glutaminase: glsA (KIW23_03880); carbamoyl-phosphate synthase large subunit: carB (KIW23_04310); phosphoribosylformylglycinamidine synthase subunit PurQ / glutaminase: purQ (KIW23_04650).
L-Glutamine => Carbamoyl phosphate. 2 ATP + L-Glutamine + HCO3- + H2O <=> 2 ADP + Orthophosphate + L-Glutamate + Carbamoyl phosphate (R00575, EC 6.3.5.5). Catalysed by carbamoyl-phosphate synthase large subunit: carB.
L-Glutamine => D-Glucosamine 6-phosphate. L-Glutamine + D-Fructose 6-phosphate <=> L-Glutamate + D-Glucosamine 6-phosphate (R00768, EC 2.6.1.16). Catalysed by glutamine---fructose-6-phosphate transaminase (isomerizing): glmS (KIW23_04275).
L-Alanine <=> Pyruvate. L-Alanine + 2-Oxoglutarate <=> Pyruvate + L-Glutamate (R00258, EC 2.6.1.2). Catalysed by alanine-synthesizing transaminase: KIW23_03035.
N6-(1,2-Dicarboxyethyl)-AMP => Fumarate. N6-(1,2-Dicarboxyethyl)-AMP <=> Fumarate + AMP (R01083, EC 4.3.2.2). Catalysed by adenylosuccinate lyase: purB (KIW23_06235).
N-(L-Arginino)succinate => Fumarate. N-(L-Arginino)succinate <=> Fumarate + L-Arginine (R01086, EC 4.3.2.1). Catalysed by argininosuccinate lyase: argH (KIW23_09385).
